# DNA damage response > nucleotide excision repair (NER) > transcription-coupled nucleotide excision repair (TC-NER)

Organism: Miscanthus sinensis
Source: MapMan bin assignment (PLAZA 5.0)

DNA damage response > nucleotide excision repair (NER) > transcription-coupled nucleotide excision repair (TC-NER) > DNA repair protein (CSA) (2):
- Misin05G331700
- Misin06G329000

DNA damage response > nucleotide excision repair (NER) > transcription-coupled nucleotide excision repair (TC-NER) > DNA repair protein (CSB/ERCC6) (1):
- Misin05G093700

DNA damage response > nucleotide excision repair (NER) > transcription-coupled nucleotide excision repair (TC-NER) > deubiquitinase (UBP12-13) (10):
- Misin05G286600
- Misin10G169100
- Misin10G136700
- Misin15G112000
- Misin03G004700
- Misin06G277900
- Misin14G090700
- Misin09G162500
- Misin04G394900
- Misin03G006900

DNA damage response > nucleotide excision repair (NER) > transcription-coupled nucleotide excision repair (TC-NER) > DNA repair factor (UVSSA) (2):
- Misin18G013000
- Misin19G019100

Identifier: 14.6.2
Parent bin: DNA damage response > nucleotide excision repair (NER)
Child terms with annotated genes: DNA damage response > nucleotide excision repair (NER) > transcription-coupled nucleotide excision repair (TC-NER) > DNA repair protein (CSA) (2); DNA damage response > nucleotide excision repair (NER) > transcription-coupled nucleotide excision repair (TC-NER) > DNA repair protein (CSB/ERCC6) (1); DNA damage response > nucleotide excision repair (NER) > transcription-coupled nucleotide excision repair (TC-NER) > deubiquitinase (UBP12-13) (10); DNA damage response > nucleotide excision repair (NER) > transcription-coupled nucleotide excision repair (TC-NER) > DNA repair factor (UVSSA) (2)
